Chorismate biosynthesis in Burkholderia multivorans ATCC 17616

Class: Metabolic intermediate biosynthesis. Proteins placed by automatic annotation (unreviewed entries).

Sub-pathway: chorismate from D-erythrose 4-phosphate and phosphoenolpyruvate
Step 1 of 7: 3-deoxy-7-phosphoheptulonate synthase (EC 2.5.1.54). Genes: aroF (BMULJ_00592, A0A0H3KCD7), aroF (BMULJ_05292, A0A0H3KPX9)
  D-erythrose 4-phosphate + phosphoenolpyruvate + H2O = 7-phospho-2-dehydro-3-deoxy-D-arabino-heptonate + phosphate [RHEA:14717]
Step 3 of 7: 3-dehydroquinate dehydratase (EC 4.2.1.10). Genes: aroQ (BMULJ_00459, A0A0H3KBT4), aroQ (BMULJ_05109, A0A0H3KPF5)
  3-dehydroquinate = 3-dehydroshikimate + H2O [RHEA:21096]
Step 4 of 7: shikimate dehydrogenase (NADP(+)) (EC 1.1.1.25). Genes: aroE (BMULJ_00465, A0A0H3KGP2), aroE (BMULJ_05404, A0A0H3KPD9), aroE (BMULJ_05108, A0A0H3KTI4)
  shikimate + NADP(+) = 3-dehydroshikimate + NADPH + H(+) [RHEA:17737]
Step 5 of 7: shikimate kinase (EC 2.7.1.71). Genes: aroK (BMULJ_02959, A0A0H3KI16)
  shikimate + ATP = 3-phosphoshikimate + ADP + H(+) [RHEA:13121]
